Fatty acid biosynthesis in Botryotinia calthae

Class: Lipid metabolism. Proteins placed by automatic annotation (unreviewed entries).

Member: very-long-chain (3R)-3-hydroxyacyl-CoA dehydratase (EC 4.2.1.134). Genes: BOTCAL_0250g00130 (A0A4Y8CZ70)
  a very-long-chain (3R)-3-hydroxyacyl-CoA = a very-long-chain (2E)-enoyl-CoA + H2O [RHEA:45812]
Member: very-long-chain 3-oxoacyl-CoA reductase (EC 1.1.1.330). Genes: BOTCAL_0218g00190 (A0A4Y8CYB3)
  a very-long-chain (3R)-3-hydroxyacyl-CoA + NADP(+) = a very-long-chain 3-oxoacyl-CoA + NADPH + H(+) [RHEA:48680]
